Trehalose biosynthesis in Aeromicrobium erythreum

Class: Glycan biosynthesis. Proteins placed by automatic annotation (unreviewed entries).

Member: trehalose-phosphatase (EC 3.1.3.12). Genes: AERYTH_02270 (A0A0U3KF17)
  alpha,alpha-trehalose 6-phosphate + H2O = alpha,alpha-trehalose + phosphate [RHEA:23420]
Other members. Genes: AERYTH_16155 (A0A0U4BEB3)
